Pathway: Integrated stress response (ISR) signaling pathway - Thioalkalivibrio paradoxus
KEGG pathway tti04156
Organism: Thioalkalivibrio paradoxus (Prokaryotes > Bacteria > other Gammaproteobacteria > Thioalkalivibrio)
Derived from the reference map by orthology, which does not show that the pathway is active here.
Class: Cellular Processes > Cell growth and death

Genes
  THITH_02715: heat shock protein 90 [K04079]
  THITH_12920: tRNA-Met [K14230]
  THITH_15010: tRNA-Met [K14230]
  THITH_15815: tRNA-Met [K14230]
  dnaK (THITH_13125): molecular chaperone DnaK [K04043]
  groEL (THITH_15270): molecular chaperone GroEL [K04077; EC 5.6.1.7]
